A KEGG organism pathway
Organism: Candidatus Liberibacter solanacearum (Prokaryotes > Bacteria > Alphaproteobacteria > Liberibacter)
The steps and any description are KEGG's general ones. This genome's genes are matched to them by orthology.

## Reaction sequence 1
1) L-Aspartate => 4-Phospho-L-aspartate. ATP + L-Aspartate <=> ADP + 4-Phospho-L-aspartate (R00480, EC 2.7.2.4). Catalysed by aspartate kinase: CKC_04785.
2) 4-Phospho-L-aspartate => L-Aspartate 4-semialdehyde. L-Aspartate 4-semialdehyde + Orthophosphate + NADP+ <=> 4-Phospho-L-aspartate + NADPH + H+ (R02291, EC 1.2.1.11). Catalysed by aspartate-semialdehyde dehydrogenase: CKC_02605.
3) L-Aspartate 4-semialdehyde <=> L-Homoserine. L-Homoserine + NAD+ <=> L-Aspartate 4-semialdehyde + NADH + H+ (R01773, EC 1.1.1.3). Catalysed by homoserine dehydrogenase: CKC_04665. Alternatively: L-Homoserine + NADP+ <=> L-Aspartate 4-semialdehyde + NADPH + H+ (R01775, EC 1.1.1.3). Catalysed by homoserine dehydrogenase: CKC_04665.
4) L-Homoserine => O-Phospho-L-homoserine. ATP + L-Homoserine <=> ADP + O-Phospho-L-homoserine (R01771, EC 2.7.1.39). Catalysed by homoserine kinase type II: CKC_01335.
5) O-Phospho-L-homoserine => L-Threonine. O-Phospho-L-homoserine + H2O <=> L-Threonine + Orthophosphate (R01466, EC 4.2.3.1). Catalysed by threonine synthase: CKC_01680.

## Reaction sequence 2 (genes listed for only part of it)
1) 3-Phospho-D-glycerate <=> 3-Phosphonooxypyruvate. Reaction R01513. No gene is listed for this step.
2) 3-Phosphonooxypyruvate <=> O-Phospho-L-serine. O-Phospho-L-serine + 2-Oxoglutarate <=> 3-Phosphonooxypyruvate + L-Glutamate (R04173, EC 2.6.1.52). Catalysed by phosphoserine aminotransferase: CKC_05045.
3) O-Phospho-L-serine => L-Serine. O-Phospho-L-serine + H2O <=> L-Serine + Orthophosphate (R00582, EC 3.1.3.3). Catalysed by phosphoserine phosphatase: CKC_03745.

## Further reactions
- Glycine <=> L-Serine. 5,10-Methylenetetrahydrofolate + Glycine + H2O <=> Tetrahydrofolate + L-Serine (R00945, EC 2.1.2.1). Catalysed by glycine hydroxymethyltransferase: CKC_02395.
- Dihydrolipoylprotein => Lipoylprotein. Dihydrolipoylprotein + NAD+ <=> Lipoylprotein + NADH + H+ (R03815, EC 1.8.1.4). Catalysed by dihydrolipoyl dehydrogenase: CKC_03215, CKC_02320.
- Glycine => 5-Aminolevulinate. Succinyl-CoA + Glycine <=> 5-Aminolevulinate + CoA + CO2 (R00830, EC 2.3.1.37). Catalysed by 5-aminolevulinate synthase: CKC_00275.
- L-Serine => Phosphatidylserine. CDP-diacylglycerol + L-Serine <=> CMP + Phosphatidylserine (R01800, EC 2.7.8.8). Catalysed by CDP-diacylglycerol---serine O-phosphatidyltransferase: CKC_00105.
- 2-Phospho-D-glycerate <=> 3-Phospho-D-glycerate (R01518, EC 5.4.2.11). Catalysed by 2,3-bisphosphoglycerate-dependent phosphoglycerate mutase: CKC_05470.

The pathway described above: Glycine, serine and threonine metabolism - Candidatus Liberibacter solanacearum
KEGG pathway lso00260
Class: Metabolism > Amino acid metabolism

## Modules complete in this genome
- Threonine biosynthesis, aspartate => homoserine => threonine (M00018)
